# Protein modification > phosphorylation > CAMK protein kinase superfamily > protein kinase (PEPRK)

Organism: Actinidia chinensis
Source: MapMan bin assignment (PLAZA 5.0)

Genes assigned to this bin (4):
- Actinidia04404
- Actinidia14510
- Actinidia32906
- Actinidia34072

Identifier: 18.4.5.6
Parent bin: Protein modification > phosphorylation > CAMK protein kinase superfamily
